# Lactobacillus casei ATCC 334

Carbohydrate-active enzymes of this genome, by CAZy family (locus or protein name [GenBank protein]).
Taxonomy ID: 321967
Lineage: cellular organisms; Bacteria; Firmicutes; Bacilli; Lactobacillales; Lactobacillaceae; Lactobacillus; Lactobacillus casei group; Lactobacillus casei
Glycoside Hydrolases (GH) in 32 proteins; GlycosylTransferases (GT) in 25 proteins; Polysaccharide Lyases (PL) in 2 proteins; Carbohydrate Esterases (CE) in 2 proteins; Carbohydrate-Binding Modules (CBM) in 3 proteins

GH1 (5): LSEI_0448 [ABJ69303.1]; LSEI_1104 [ABJ69895.1]; LSEI_1778 [ABJ70550.1]; LSEI_2191 [ABJ70938.1]; LSEI_A04 [ABJ71621.1]
GH2 (1): LSEI_0384 [ABJ69242.1]
GH3 (1): LSEI_0700 [ABJ69540.1]
GH4 (2): 6-P-α-glucosidase (SimA;Pagl;LSEI_0369) [ABJ69228.1]; LSEI_2684 [ABJ71403.1]
GH13 (5): LSEI_0406 [ABJ69262.1]; LSEI_0630 [ABJ69472.1]; LSEI_0980 [ABJ69778.1]; LSEI_2035 [ABJ70790.1]; LSEI_2102 [ABJ70852.1]
GH20 (1): LSEI_0291 [ABJ69151.1]
GH25 (4): LSEI_0236 [ABJ69099.1]; LSEI_0393 [ABJ69249.1]; LSEI_0599 (possible fragment) [ABJ69443.1]; LSEI_1072 [ABJ69866.1]
GH25+CBM50+CBM50 (1): LSEI_1909 [ABJ70667.1]
GH29 (2): LSEI_1818 [ABJ70586.1]; LSEI_2750 (fragment) [ABJ71464.1]
GH31 (1): LSEI_0404 [ABJ69260.1]
GH31+CBM32 (1): LSEI_2769 [ABJ71483.1]
GH32 (2): LSEI_0564 [ABJ69412.1]; LSEI_2104 [ABJ70854.1]
GH36 (2): LSEI_1036 [ABJ69831.1]; LSEI_2079 [ABJ70831.1]
GH65 (1): LSEI_0982 [ABJ69779.1]
GH73 (1): LSEI_1116 [ABJ69907.1]
GH88 (1): LSEI_2668 [ABJ71387.1]
GT2 (9): LSEI_0232 [ABJ69095.1]; LSEI_0233 [ABJ69096.1]; LSEI_0234 [ABJ69097.1]; LSEI_0239 [ABJ69102.1]; LSEI_0251 [ABJ69114.1]; LSEI_0708 [ABJ69548.1]; LSEI_1089 [ABJ69882.1]; LSEI_1110 [ABJ69901.1]; LSEI_2677 [ABJ71396.1]
GT4 (6): LSEI_0861 [ABJ69668.1]; LSEI_0862 [ABJ69669.1]; LSEI_0891 [ABJ69691.1]; LSEI_0892 [ABJ69692.1]; LSEI_1134 [ABJ69925.1]; LSEI_2860 [ABJ71570.1]
GT5 (1): LSEI_2037 [ABJ70792.1]
GT8 (2): LSEI_1033 [ABJ69828.1]; LSEI_1034 [ABJ69829.1]
GT28 (1): LSEI_1272 [ABJ70055.1]
GT32 (1): LSEI_0235 [ABJ69098.1]
GT35 (1): LSEI_2036 [ABJ70791.1]
GT51 (3): LSEI_0810 [ABJ69646.1]; LSEI_1481 [ABJ70258.1]; LSEI_1725 [ABJ70498.1]
GTnc (1): LSEI_2004 [ABJ70761.1]
PL8 (1): LSEI_2687 [ABJ71405.1]
PL12 (1): LSEI_2662 [ABJ71381.1]
CE4 (1): LSEI_2000 [ABJ70758.1]
CE9 (1): LSEI_1808 [ABJ70578.1]
CBM48+GH13 (1): LSEI_2040 [ABJ70795.1]